Pathway: Carbon fixation pathways in prokaryotes - Beijerinckiaceae bacterium RH AL1
KEGG pathway bbar00720
Organism: Beijerinckiaceae bacterium RH AL1 (Prokaryotes > Bacteria > Alphaproteobacteria > unclassified Beijerinckiaceae)
Derived from the reference map by orthology, which does not show that the pathway is active here.
Class: Metabolism > Energy metabolism

Carbon fixation is an important pathway for autotrophs living in various environments. Plants and cyanobacteria fix CO2 as organic compounds using solar energy mainly by the reductive pentose phosphate cycle (also called Calvin cycle, Calvin-Benson cycle, or Calvin-Benson-Bassham cycle). There are, at least, five additional carbon fixation pathways known to exist in autotrophic bacteria and archaea, which differ in reducing compounds, energy source, and oxygen sensitivity of enzymes. (i) The reductive citric acid cycle (Arnon-Buchanan cycle) is found in microaerophiles and anaerobes, such as green sulfur bacteria. In one complete turn of this cycle, four molecules of CO2 are fixed by the enzymes that are sensitive to oxygen, resulting in the production of one molecule of oxaloacetate, which is itself an intermediate of the cycle. (ii) The reductive acetyl-CoA pathway (Wood-Ljungdahl pathway) is found in strictly anaerobic bacteria and archaea (Proteobacteria, Planctomycetes, Spirochaetes, and Euryarchaeota), some of which are methane-forming. A bifunctional enzyme, carbon monoxide dehydrogenase/acetyl-CoA synthase, catalyzes the reactions from CO2 to CO and from CO2 to a methyl group, and then to generate acetyl-CoA. (iii) The 3-hydroxypropionate bicycle is found in some green non-sulphur bacteria of the family Chloroflexaceae. In one complete turn of this bicycle, three molecules of bicarbonate are converted into one molecule of pyruvate. In addition, this bicycle provides the secondary benefit of useful intermediates for biosynthesis: acetyl-CoA, glyoxylate, and succinyl-CoA. (iv) The hydroxypropionate-hydroxybutyrate cycle is found in aerobic Crenarchaeota, Acidianus, Metallosphaera, and Sulfolobales. Some of the intermediates and the carboxylation reactions are the same as in the 3-hydroxypropionate bicycle. One complete turn of this cycle generates two molecules of acetyl-CoA, one of which is reutilized in the the cycle and the other is removed for cell material biosynthesis. (v) The dicarboxylate-hydroxybutyrate cycle was named after its intermediates: succinate (a kind of dicarboxylate) and hydroxybutyrate. This cycle has been found only in Ignicoccus hospitals, a strictly anaerobic hyperthermophilic archaea. Recent genome study suggests that this cycle may exist in Desulfurococcales (to which Ignicoccus belongs) and Thermoproteales (a taxon close to the origin of archaea). The first half of the cycle, from acetyl-CoA to succinate-CoA, corresponds to the reductive citric acid cycle and the latter half of the cycle, from succinate-CoA to two molecules of acetyl-CoA, corresponds to the hydroxypropionate-hydroxybutyrate cycle.

Reductive citrate cycle (Arnon-Buchanan cycle) (module M00173, partly present)
(1) Acetyl-CoA => Pyruvate. Reaction R01196 or R10866. No gene is listed for this step.
(2) Pyruvate => Phosphoenolpyruvate. ATP + Pyruvate + Orthophosphate <=> AMP + Phosphoenolpyruvate + Diphosphate (R00206, EC 2.7.9.1). Catalysed by pyruvate, orthophosphate dikinase: ppdK (RHAL1_02167).
(3) Phosphoenolpyruvate => Oxaloacetate. Orthophosphate + Oxaloacetate <=> H2O + Phosphoenolpyruvate + CO2 (R00345, EC 4.1.1.31). Catalysed by phosphoenolpyruvate carboxylase: ppc (RHAL1_01442).
- Alternative to steps 2-3: Pyruvate => Oxaloacetate. ATP + Pyruvate + HCO3- <=> ADP + Orthophosphate + Oxaloacetate (R00344, EC 6.4.1.1). Catalysed by pyruvate carboxylase: pyc (RHAL1_03047).
(4) Oxaloacetate => (S)-Malate. (S)-Malate + NAD+ <=> Oxaloacetate + NADH + H+ (R00342, EC 1.1.1.37). Catalysed by malate dehydrogenase: mdh (RHAL1_02361).
(5) (S)-Malate <=> Fumarate. (S)-Malate <=> Fumarate + H2O (R01082, EC 4.2.1.2). Catalysed by fumarate hydratase, class II: fumC (RHAL1_02329).
(6) Fumarate <=> Succinate. Quinone + Succinate <=> Hydroquinone + Fumarate (R02164, EC 1.3.5.1). Catalysed by succinate dehydrogenase flavoprotein subunit: sdhA (RHAL1_00779); succinate dehydrogenase iron-sulfur subunit: sdhB (RHAL1_00782); succinate dehydrogenase cytochrome b subunit: RHAL1_00777; succinate dehydrogenase membrane anchor subunit: RHAL1_00778.
(7) Succinate => Succinyl-CoA. ATP + Succinate + CoA <=> ADP + Orthophosphate + Succinyl-CoA (R00405, EC 6.2.1.5). Catalysed by succinyl-CoA synthetase alpha subunit: sucD_1 (RHAL1_00177); succinyl-CoA synthetase beta subunit: sucC_1 (RHAL1_02359).
(8) Succinyl-CoA => 2-Oxoglutarate. Reaction R01197. No gene is listed for this step.
(9) 2-Oxoglutarate => Isocitrate. Isocitrate + NADP+ <=> 2-Oxoglutarate + CO2 + NADPH + H+ (R00267, EC 1.1.1.42). Catalysed by isocitrate dehydrogenase: icd (RHAL1_00076).
(10) Isocitrate => cis-Aconitate. Isocitrate <=> cis-Aconitate + H2O (R01900, EC 4.2.1.3). Catalysed by aconitate hydratase A / 2-methylisocitrate dehydratase: acnA (RHAL1_03415).
(11) cis-Aconitate => Citrate. Citrate <=> cis-Aconitate + H2O (R01325, EC 4.2.1.3). Catalysed by aconitate hydratase A / 2-methylisocitrate dehydratase: acnA.
(12) Citrate => (3S)-Citryl-CoA. Reaction R01322. No gene is listed for this step.
(13) (3S)-Citryl-CoA => Oxaloacetate + Acetyl-CoA. Reaction R00354. No gene is listed for this step.

Further reactions
- Acetyl-CoA => Malonyl-CoA. ATP + Acetyl-CoA + HCO3- <=> ADP + Orthophosphate + Malonyl-CoA (R00742, EC 6.4.1.2). Catalysed by acetyl-CoA carboxylase, biotin carboxylase subunit: accC (RHAL1_02004); acetyl-CoA carboxylase carboxyl transferase subunit alpha: accA (RHAL1_00686); acetyl-CoA carboxylase carboxyl transferase subunit beta: accD (RHAL1_01251); acetyl-CoA carboxylase biotin carboxyl carrier protein: accB (RHAL1_02003).
- (S)-Methylmalonyl-CoA => (R)-Methylmalonyl-CoA. (R)-Methylmalonyl-CoA <=> (S)-Methylmalonyl-CoA (R02765, EC 5.1.99.1). Catalysed by methylmalonyl-CoA/ethylmalonyl-CoA epimerase: mce (RHAL1_01698).
- (R)-Methylmalonyl-CoA <=> Succinyl-CoA (R00833, EC 5.4.99.2). Catalysed by methylmalonyl-CoA mutase: yliK (RHAL1_01821), mutA (RHAL1_01822).
- L-Malyl-CoA <=> Acetyl-CoA + Glyoxylate (R00473, EC 4.1.3.24). Catalysed by malyl-CoA/(S)-citramalyl-CoA lyase: mcl_2 (RHAL1_03825).
- Propanoyl-CoA => L-erythro-3-Methylmalyl-CoA. Propanoyl-CoA + Glyoxylate <=> L-erythro-3-Methylmalyl-CoA (R00934, EC 4.1.3.24). Catalysed by malyl-CoA/(S)-citramalyl-CoA lyase: mcl_2.
- (3S)-Citramalyl-CoA <=> Acetyl-CoA + Pyruvate (R00237, EC 4.1.3.25). Catalysed by malyl-CoA/(S)-citramalyl-CoA lyase: mcl_2.
- Acetoacetyl-CoA => Acetyl-CoA. 2 Acetyl-CoA <=> CoA + Acetoacetyl-CoA (R00238, EC 2.3.1.9). Catalysed by acetyl-CoA C-acetyltransferase: RHAL1_00573, atoB (RHAL1_03605).
- Formate + Tetrahydrofolate => 10-Formyltetrahydrofolate. Tetrahydrofolate + Formate + ATP <=> ADP + Orthophosphate + 10-Formyltetrahydrofolate (R00943, EC 6.3.4.3). Catalysed by formate--tetrahydrofolate ligase: fhs (RHAL1_02602).
- 10-Formyltetrahydrofolate => 5,10-Methenyltetrahydrofolate. 5,10-Methenyltetrahydrofolate + H2O <=> 10-Formyltetrahydrofolate + H+ (R01655, EC 3.5.4.9). Catalysed by methylenetetrahydrofolate dehydrogenase (NADP+) / methenyltetrahydrofolate cyclohydrolase: folD (RHAL1_01940).
- 5,10-Methenyltetrahydrofolate => 5,10-Methylenetetrahydrofolate. 5,10-Methylenetetrahydrofolate + NADP+ <=> 5,10-Methenyltetrahydrofolate + NADPH (R01220, EC 1.5.1.5). Catalysed by methylenetetrahydrofolate dehydrogenase (NADP+) / methenyltetrahydrofolate cyclohydrolase: folD.
- 5,10-Methylenetetrahydrofolate => 5-Methyltetrahydrofolate. 5-Methyltetrahydrofolate + NAD+ <=> 5,10-Methylenetetrahydrofolate + NADH + H+ (R07168, EC 1.5.1.54). Catalysed by methylenetetrahydrofolate reductase (NADH): ubiE_1 (RHAL1_02630).
- Acetate => Acetyl-CoA. ATP + Acetate + CoA <=> AMP + Diphosphate + Acetyl-CoA (R00235, EC 6.2.1.1). Catalysed by acetyl-CoA synthetase: acs (RHAL1_00114).
